UDP-alpha-D-xylose biosynthesis in Bison bison bison

Class: Nucleotide-sugar biosynthesis. Proteins placed by automatic annotation (unreviewed entries).

Sub-pathway: UDP-alpha-D-xylose from UDP-alpha-D-glucuronate
Step 1 of 1: UDP-glucuronate decarboxylase (EC 4.1.1.35). Genes: UXS1 (A0A6P3J3Z5)
  UDP-alpha-D-glucuronate + H(+) = UDP-alpha-D-xylose + CO2 [RHEA:23916]
